1-deoxy-D-xylulose 5-phosphate biosynthesis in Mycolicibacterium holsaticum

Class: Metabolic intermediate biosynthesis. Proteins placed by automatic annotation (unreviewed entries).

Sub-pathway: 1-deoxy-D-xylulose 5-phosphate from D-glyceraldehyde 3-phosphate and pyruvate
Step 1 of 1: 1-deoxy-D-xylulose-5-phosphate synthase (EC 2.2.1.7). Genes: dxs (BHQ17_07215, A0A1E3RYF4)
  D-glyceraldehyde 3-phosphate + pyruvate + H(+) = 1-deoxy-D-xylulose 5-phosphate + CO2 [RHEA:12605]
